L-homocysteine biosynthesis in Belliella baltica DSM 15883

Class: Amino-acid biosynthesis. Proteins placed by automatic annotation (unreviewed entries).

Sub-pathway: L-homocysteine from S-adenosyl-L-homocysteine
Step 1 of 1: adenosylhomocysteinase (EC 3.13.2.1). Genes: ahcY (Belba_0146, I3Z0P9)
  S-adenosyl-L-homocysteine + H2O = L-homocysteine + adenosine [RHEA:21708]
